L-arginine biosynthesis in Drosophila simulans

Class: Amino-acid biosynthesis. Proteins placed by automatic annotation (unreviewed entries).

Sub-pathway: L-arginine from L-ornithine and carbamoyl phosphate
Step 2 of 3: argininosuccinate synthase (EC 6.3.4.5). Genes: Dsim\GD19536 (Dsim_GD19536, B4QYD4)
  L-citrulline + L-aspartate + ATP = 2-(N(omega)-L-arginino)succinate + AMP + diphosphate + H(+) [RHEA:10932]
